# RNA processing > RNA homeostasis > mRNA stress granule formation > regulatory factor (TZF)

Organism: Lotus japonicus
Source: MapMan bin assignment (MapMan store resource 543)

Genes assigned to this bin (10):
lotjagi1g1v0077000, lotjagi1g1v0119800, lotjagi1g1v0365000, lotjagi1g1v0720900, lotjagi2g1v0228400, lotjagi3g1v0060800, lotjagi3g1v0122600, lotjagi3g1v0446100, lotjagi4g1v0442600, lotjagi6g1v0131000_lc

Identifier: 16.4.9.2
Parent bin: RNA processing > RNA homeostasis > mRNA stress granule formation
